Organism: Lactuca sativa
Source: MapMan bin assignment (PLAZA 5.0)

Complex (3):
Lsat_1_v5_gn_9_37301, Lsat_1_v5_gn_2_96400, Lsat_1_v5_gn_8_2181

Channel (1):
Lsat_1_v5_gn_9_14381

Co-chaperone (1):
Lsat_1_v5_gn_1_25461

AAA-ATPase motor complex (30):
Lsat_1_v5_gn_0_15540, Lsat_1_v5_gn_0_15580, Lsat_1_v5_gn_2_86220, Lsat_1_v5_gn_3_104600, Lsat_1_v5_gn_3_105620, Lsat_1_v5_gn_3_13441, Lsat_1_v5_gn_3_55741, Lsat_1_v5_gn_3_85660, Lsat_1_v5_gn_3_94620, Lsat_1_v5_gn_4_108821, Lsat_1_v5_gn_4_137601, Lsat_1_v5_gn_4_147941, Lsat_1_v5_gn_4_147961, Lsat_1_v5_gn_4_175240, Lsat_1_v5_gn_4_175320, Lsat_1_v5_gn_4_99881, Lsat_1_v5_gn_5_121240, Lsat_1_v5_gn_5_27740, Lsat_1_v5_gn_7_67161, Lsat_1_v5_gn_7_69480, Lsat_1_v5_gn_7_82600, Lsat_1_v5_gn_7_900, Lsat_1_v5_gn_7_920, Lsat_1_v5_gn_8_26500, Lsat_1_v5_gn_9_17001,
Lsat_1_v5_gn_9_18681, Lsat_1_v5_gn_9_18701, Lsat_1_v5_gn_9_42020, Lsat_1_v5_gn_9_45660, Lsat_1_v5_gn_9_85820

Redox regulon complex (9):
Lsat_1_v5_gn_3_6681, Lsat_1_v5_gn_6_5620, Lsat_1_v5_gn_3_7221, Lsat_1_v5_gn_3_22540, Lsat_1_v5_gn_7_89860, Lsat_1_v5_gn_8_7281, Lsat_1_v5_gn_3_6860, Lsat_1_v5_gn_6_86521, Lsat_1_v5_gn_9_55200

Regulatory factor (6):
Lsat_1_v5_gn_3_85381, Lsat_1_v5_gn_4_125040, Lsat_1_v5_gn_2_45981, Lsat_1_v5_gn_8_140160, Lsat_1_v5_gn_4_74160, Lsat_1_v5_gn_2_47761

Interconnecting (7):
Lsat_1_v5_gn_3_38460, Lsat_1_v5_gn_9_53460, Lsat_1_v5_gn_4_41661, Lsat_1_v5_gn_0_34461, Lsat_1_v5_gn_9_113480, Lsat_1_v5_gn_9_70541, Lsat_1_v5_gn_5_45581

MapMan bin: Protein translocation > chloroplast > inner envelope TIC translocation system
Identifier: 23.1.3
Parent bin: Protein translocation > chloroplast
Child terms with annotated genes: Protein translocation > chloroplast > inner envelope TIC translocation system > TIC-20 complex (3); Protein translocation > chloroplast > inner envelope TIC translocation system > translocation channel (Tic110) (1); Protein translocation > chloroplast > inner envelope TIC translocation system > co-chaperone (Tic40) (1); Protein translocation > chloroplast > inner envelope TIC translocation system > AAA-ATPase motor complex (30); Protein translocation > chloroplast > inner envelope TIC translocation system > redox regulon complex (9); Protein translocation > chloroplast > inner envelope TIC translocation system > regulatory factor (Tic22) (6); Protein translocation > chloroplast > inner envelope TIC translocation system > TOC-TIC interconnecting protein (Tic236) (7)
